Organism: Quercus lobata
Source: MapMan bin assignment (PLAZA 5.0)

Genes assigned to this bin (1):
- LOC115962961 (Ssu72-like family protein)

MapMan bin: RNA processing > RNA 3'-end processing > mRNA polyadenylation > Cleavage and Polyadenylation Specificity Factor (CPSF) complex > phosphatase component Ssu72
Identifier: 16.3.1.2.10
Parent bin: RNA processing > RNA 3'-end processing > mRNA polyadenylation > Cleavage and Polyadenylation Specificity Factor (CPSF) complex
